Glycine, serine and threonine metabolism - Dermatophagoides farinae (American house dust mite)
KEGG pathway dfr00260
Organism: Dermatophagoides farinae (American house dust mite) (Eukaryotes > Animals > other Arthropods > Chelicerates)
Derived from the reference map by orthology, which does not show that the pathway is active here.
Only part of this genome's gene assignments is listed here.
Class: Metabolism > Amino acid metabolism

## Serine biosynthesis, glycerate-3P => serine (module M00020, complete in this genome)
(1) 3-Phospho-D-glycerate <=> 3-Phosphonooxypyruvate. 3-Phospho-D-glycerate + NAD+ <=> 3-Phosphonooxypyruvate + NADH + H+ (R01513, EC 1.1.1.95). Catalysed by D-3-phosphoglycerate dehydrogenase / 2-oxoglutarate reductase: 124490689.
(2) 3-Phosphonooxypyruvate <=> O-Phospho-L-serine. O-Phospho-L-serine + 2-Oxoglutarate <=> 3-Phosphonooxypyruvate + L-Glutamate (R04173, EC 2.6.1.52). Catalysed by phosphoserine aminotransferase: 124496021.
(3) O-Phospho-L-serine => L-Serine. O-Phospho-L-serine + H2O <=> L-Serine + Orthophosphate (R00582, EC 3.1.3.3). Catalysed by phosphoserine phosphatase: aay (124496505).

## Glycine cleavage system (module M00621, complete in this genome)
(1) Glycine + Lipoylprotein <=> [Protein]-S8-aminomethyldihydrolipoyllysine + CO2 (R03425, EC 1.4.4.2). Catalysed by glycine cleavage system P protein (glycine dehydrogenase): 124499857.
(2) [Protein]-S8-aminomethyldihydrolipoyllysine + Tetrahydrofolate <=> Dihydrolipoylprotein + 5,10-Methylenetetrahydrofolate + Ammonia (R04125, EC 2.1.2.10). Catalysed by glycine cleavage system T protein (aminomethyltransferase): 124498619.
(3) Dihydrolipoylprotein => Lipoylprotein. Dihydrolipoylprotein + NAD+ <=> Lipoylprotein + NADH + H+ (R03815, EC 1.8.1.4). Catalysed by dihydrolipoyl dehydrogenase: 124494237.
(4) From the substrate of step 2: Glycine + Tetrahydrofolate => Ammonia + 5,10-Methylenetetrahydrofolate. Glycine + Tetrahydrofolate + NAD+ <=> 5,10-Methylenetetrahydrofolate + Ammonia + CO2 + NADH + H+ (R01221, EC 1.4.1.27). Catalysed by glycine cleavage system P protein (glycine dehydrogenase): 124499857; dihydrolipoyl dehydrogenase: 124494237; glycine cleavage system T protein (aminomethyltransferase): 124498619; glycine cleavage system H protein: ppl (124492241).

## Cysteine biosynthesis, homocysteine + serine => cysteine (module M00338, complete in this genome)
(1) L-Serine + L-Homocysteine => L-Cystathionine. L-Serine + L-Homocysteine <=> L-Cystathionine + H2O (R01290, EC 4.2.1.22). Catalysed by cystathionine beta-synthase: Cbs (124500124).
(2) L-Cystathionine <=> L-Cysteine. L-Cystathionine + H2O <=> L-Cysteine + Ammonia + 2-Oxobutanoate (R01001, EC 4.4.1.1). Catalysed by cystathionine gamma-lyase: Cth (124499102).

## Further reactions
- Glycine <=> L-Serine. 5,10-Methylenetetrahydrofolate + Glycine + H2O <=> Tetrahydrofolate + L-Serine (R00945, EC 2.1.2.1). Catalysed by glycine hydroxymethyltransferase: Shmt (124492848).
- L-Serine => Pyruvate. L-Serine <=> Pyruvate + Ammonia (R00220, EC 4.3.1.17, 4.3.1.19). Catalysed by L-serine/L-threonine ammonia-lyase: 124494479, 124494480, 124497073.
- Betaine aldehyde => Betaine. Betaine aldehyde + NAD+ + H2O <=> Betaine + NADH + 2 H+ (R02565, EC 1.2.1.8). Catalysed by aldehyde dehydrogenase family 7 member A1: Aldh7A1 (124490216).
- Betaine aldehyde => Betaine. Betaine aldehyde + NADP+ + H2O <=> Betaine + NADPH + 2 H+ (R02566, EC 1.2.1.8). Catalysed by aldehyde dehydrogenase family 7 member A1: Aldh7A1.
- Glycine <=> L-2-Amino-3-oxobutanoic acid. Acetyl-CoA + Glycine <=> CoA + L-2-Amino-3-oxobutanoic acid (R00371, EC 2.3.1.29). Catalysed by glycine C-acetyltransferase: Gcat (124496335).
- Aminoacetone => Methylglyoxal. Aminoacetone + H2O + Oxygen <=> Methylglyoxal + Ammonia + Hydrogen peroxide (R02529, EC 1.4.3.4). Catalysed by monoamine oxidase: 124490660, 124490661.
- Glycine <=> Glyoxylate. Glycine + 2-Oxoglutarate <=> Glyoxylate + L-Glutamate (R00372, EC 2.6.1.44). Catalysed by alanine-glyoxylate transaminase / (R)-3-amino-2-methylpropionate-pyruvate transaminase: 124500037; alanine-glyoxylate transaminase / serine-glyoxylate transaminase / serine-pyruvate transaminase: Agxt (124493924).
- Glycine => 5-Aminolevulinate. Succinyl-CoA + Glycine <=> 5-Aminolevulinate + CoA + CO2 (R00830, EC 2.3.1.37). Catalysed by 5-aminolevulinate synthase: Alas (124491621).
- L-Threonine => 2-Oxobutanoate. L-Threonine <=> 2-Oxobutanoate + Ammonia (R00996, EC 4.3.1.19). Catalysed by L-serine/L-threonine ammonia-lyase: 124494479, 124494480, 124497073.
- L-Threonine => L-2-Amino-3-oxobutanoic acid. L-Threonine + NAD+ <=> L-2-Amino-3-oxobutanoic acid + NADH + H+ (R01465, EC 1.1.1.103). Catalysed by threonine 3-dehydrogenase: Tdh (124492134).
- L-Serine <=> Hydroxypyruvate. L-Serine + Pyruvate <=> Hydroxypyruvate + L-Alanine (R00585, EC 2.6.1.51). Catalysed by alanine-glyoxylate transaminase / serine-glyoxylate transaminase / serine-pyruvate transaminase: Agxt.
- L-Serine <=> Glycine. L-Serine + Glyoxylate <=> Hydroxypyruvate + Glycine (R00588, EC 2.6.1.45). Catalysed by alanine-glyoxylate transaminase / serine-glyoxylate transaminase / serine-pyruvate transaminase: Agxt.
- L-Serine => L-Cysteine. L-Serine + Hydrogen sulfide <=> L-Cysteine + H2O (R00891, EC 4.2.1.22). Catalysed by cystathionine beta-synthase: Cbs.
- D-Glycerate => 2-Phospho-D-glycerate. D-Glycerate + ATP <=> 2-Phospho-D-glycerate + ADP (R08572, EC 2.7.1.165). Catalysed by glycerate 2-kinase: 124491834.
- 2-Phospho-D-glycerate <=> 3-Phospho-D-glycerate (R01518, EC 5.4.2.12). Catalysed by 2,3-bisphosphoglycerate-independent phosphoglycerate mutase: 124496201.

## Modules complete in this genome
- Serine biosynthesis, glycerate-3P => serine (M00020)
- Cysteine biosynthesis, homocysteine + serine => cysteine (M00338)
- Glycine cleavage system (M00621)
